Protoheme biosynthesis in Bradyrhizobium icense

Class: Porphyrin-containing compound metabolism. Proteins placed by automatic annotation (unreviewed entries).

Sub-pathway: protoheme from protoporphyrin-IX
Step 1 of 1: protoporphyrin ferrochelatase (EC 4.98.1.1); coproporphyrin ferrochelatase (EC 4.99.1.9). Genes: hemH (LMTR13_33975, A0A1B1UTT4)
  heme b + 2 H(+) = protoporphyrin IX + Fe(2+) [RHEA:22584]
  Fe-coproporphyrin III + 2 H(+) = coproporphyrin III + Fe(2+) [RHEA:49572]
